Organism: Salvia hispanica

Inferred computationally, by protein orthology, from the curated rice pathway; names of forms and residue numbers follow that pathway's proteins.

Steps in order:

1. Mannokinase
Inputs: Man + ATP
Outputs: Man6P + ADP
Takes place in: cytosol
Catalyst: g45018, mannokinase activity (EC 2.7.1.7)
Where:
  Man = D-mannopyranose
  Man6P = D-mannopyranose 6-phosphate(2-)
Next: step 3, step 2
Leads on, in another pathway, to: mannose-6-phosphate->fructose-6-phosphate

2. Conversion of F6P to M6P
Inputs: Fru(6)P
Outputs: Man6P
Takes place in: cytosol
Catalyst: Homologues of mannose-6-phosphate isomerase, mannose-6-phosphate isomerase activity (EC 5.3.1.8)
Where:
  Fru(6)P = beta-D-fructofuranose 6-phosphate(2-)
  Homologues of mannose-6-phosphate isomerase = any of g14530, g26151
Follows, from another pathway: Conversion of G6P to F6P
Next: step 3

3. Conversion of M6P to M1P
Inputs: Man6P
Outputs: alpha-D-mannose 1-phosphate
Takes place in: cytosol
Catalyst: g21199, phosphomannomutase activity (EC 5.4.2.8)
Leads on, in another pathway, to: Conversion of M1P to GDP-mannose

Participating genes (4): g14530, g21199, g26151, g45018

Pathway: GDP-mannose metabolism
Plant Reactome R-SHI-1119628

Part of: Carbohydrate metabolism